S-adenosyl-L-methionine biosynthesis in Marilutibacter maris

Class: Amino-acid biosynthesis. Proteins placed by automatic annotation (unreviewed entries).

Sub-pathway: S-adenosyl-L-methionine from L-methionine
Step 1 of 1: methionine adenosyltransferase (EC 2.5.1.6). Genes: metK (C9I47_2617, A0A2U9TBQ1)
  L-methionine + ATP + H2O = S-adenosyl-L-methionine + phosphate + diphosphate [RHEA:21080]
